# Protein biosynthesis > aminoacyl-tRNA synthetase activities > isoleucine-tRNA ligase

Organism: Capsicum annuum
Source: MapMan bin assignment (PLAZA 5.0)

Genes assigned to this bin (2):
- CAN.G185.34
- CAN.G1186.25

Identifier: 17.2.11
Parent bin: Protein biosynthesis > aminoacyl-tRNA synthetase activities
